MapMan bin: Multi-process regulation > TOR signalling pathway > TORC complex > TOR kinase component
Species: Arabidopsis thaliana
Database: MapMan bin assignment (Mercator4 X4, Ensembl Plants 39)
Identifier: 27.2.1.1
Parent bin: Multi-process regulation > TOR signalling pathway > TORC complex

Genes assigned to this bin (1):
- TOR (target of rapamycin)
